S-adenosyl-L-methionine biosynthesis in Opisthorchis felineus

Class: Amino-acid biosynthesis. Proteins placed by automatic annotation (unreviewed entries).

Sub-pathway: S-adenosyl-L-methionine from L-methionine
Step 1 of 1: methionine adenosyltransferase (EC 2.5.1.6). Genes: CRM22_006613 (A0A4S2LLV9)
  L-methionine + ATP + H2O = S-adenosyl-L-methionine + phosphate + diphosphate [RHEA:21080]
